Glycerolipid metabolism in Yersinia intermedia
Subsystem of 631.40 (emmamglass/ProbioticsAndWomensHealth), a genome-scale metabolic model of Yersinia intermedia. It holds 7 reactions and 15 genes.
The model file names no subsystems; reactions are grouped by the subsystem or pathway that their identifiers have in BiGG, VMH, KEGG or MetaCyc, so a group may be only a fragment of its pathway.
The model names genes by KEGG entries, such as spiz:GJ672_05930. These are probably homologs, not this organism's own genes.

1. Monoacylglycerol Acylhydrolase, EC 3.1.1.23, 3.1.1.79
   Glyceride + H2O ⇌ Carboxylic acid + H+ + Glycerol  (cytosol)
   Genes: spiz:GJ672_05930 or tra:Trad_1870 or pcj:CUJ87_12785

2. Glycerol:Nad+ 2-Oxidoreductase, EC 1.1.1.6
   Glycerol + NAD ⇌ NADH + H+ + Glycerone  (cytosol)
   Genes: yin:CH53_1151 or enn:FRE64_04310

3. ATP:glycerol 3-phosphotransferase, EC 2.7.1.30
   ATP + Glycerol ⇌ ADP + H+ + Glycerol-3-phosphate  (cytosol)
   Genes: yin:CH53_828 or yin:CH53_1895

4. Digalactosyl-diacylglycerol galactohydrolase, EC 3.2.1.22
   2,3-Di-O-acyl-1-O-(6-O-alpha-D-galactosyl-beta-D-galactosyl)-D- glycerol + H2O ⇌ MGDG + alpha-D-Galactose  (cytosol)
   Genes: yin:CH53_2990

5. Phosphatidylglycerol:Membrane-Derived-Oligosaccharide-D-Glucose Glycerophosphotransferase, EC 2.7.8.20
   Diglucosyl-diacylglycerol + Phosphatidylglycerol ⇌ Glycerophosphoglycoglycerolipid + 1,2-Diacyl-sn-glycerol  (cytosol)
   Genes: cagg:HYG79_17185

6. ATP:1,2-diacylglycerol 3-phosphotransferase, EC 2.7.1.107
   1,2-Diacyl-sn-glycerol + ATP ⇌ 1,2-diacyl-sn-glycerol 3-phosphate + ADP + H+  (cytosol)
   Genes: apr:Apre_0330 or rbs:RHODOSMS8_01807 or yin:CH53_2150 or oih:OB0767

7. UDPglucose:1,2-diacylglycerol 3-D-glucosyltransferase, EC 2.4.1.157, 2.4.1.336
   UDP-glucose + 1,2-Diacyl-sn-glycerol ⇌ Glcbeta1->3acyl2Gro + UDP  (cytosol)
   Genes: toq:HCG51_08385 or mpz:Marpi_0366

Genes: apr:Apre_0330, rbs:RHODOSMS8_01807, yin:CH53_2150, oih:OB0767, yin:CH53_1151, enn:FRE64_04310, spiz:GJ672_05930, tra:Trad_1870, pcj:CUJ87_12785, toq:HCG51_08385, mpz:Marpi_0366, yin:CH53_2990, yin:CH53_828, yin:CH53_1895, cagg:HYG79_17185